Glycine, serine and threonine metabolism - Levilactobacillus suantsaii
KEGG pathway lsua00260
Organism: Levilactobacillus suantsaii (Prokaryotes > Bacteria > Bacilli > Levilactobacillus)
Derived from the reference map by orthology, which does not show that the pathway is active here.
Only part of this genome's gene assignments is listed here.
Class: Metabolism > Amino acid metabolism

Threonine biosynthesis, aspartate => homoserine => threonine (module M00018, partly present)
1. L-Aspartate => 4-Phospho-L-aspartate. ATP + L-Aspartate <=> ADP + 4-Phospho-L-aspartate (R00480, EC 2.7.2.4). Catalysed by aspartate kinase: H3M12_05685.
2. 4-Phospho-L-aspartate => L-Aspartate 4-semialdehyde. L-Aspartate 4-semialdehyde + Orthophosphate + NADP+ <=> 4-Phospho-L-aspartate + NADPH + H+ (R02291, EC 1.2.1.11). Catalysed by aspartate-semialdehyde dehydrogenase: H3M12_05720.
3. L-Aspartate 4-semialdehyde <=> L-Homoserine. L-Homoserine + NAD+ <=> L-Aspartate 4-semialdehyde + NADH + H+ (R01773, EC 1.1.1.3). Catalysed by homoserine dehydrogenase: H3M12_09330. Alternatively: L-Homoserine + NADP+ <=> L-Aspartate 4-semialdehyde + NADPH + H+ (R01775, EC 1.1.1.3). Catalysed by homoserine dehydrogenase: H3M12_09330.
4. L-Homoserine => O-Phospho-L-homoserine. ATP + L-Homoserine <=> ADP + O-Phospho-L-homoserine (R01771, EC 2.7.1.39). Catalysed by homoserine kinase: H3M12_05925.
5. O-Phospho-L-homoserine => L-Threonine. Reaction R01466.

Further reactions
Dihydrolipoylprotein => Lipoylprotein. Dihydrolipoylprotein + NAD+ <=> Lipoylprotein + NADH + H+ (R03815, EC 1.8.1.4). Catalysed by dihydrolipoyl dehydrogenase: lpdA (H3M12_08265).
D-Glycerate => 2-Phospho-D-glycerate. D-Glycerate + ATP <=> 2-Phospho-D-glycerate + ADP (R08572, EC 2.7.1.165). Catalysed by glycerate 2-kinase: H3M12_04340.
2-Phospho-D-glycerate <=> 3-Phospho-D-glycerate (R01518, EC 5.4.2.11). Catalysed by 2,3-bisphosphoglycerate-dependent phosphoglycerate mutase: H3M12_01080, H3M12_05995.

Other genes on the map
H3M12_00660: glycine cleavage system protein H [K02437]
